FAD biosynthesis in Kangiella geojedonensis

Class: Cofactor biosynthesis. Proteins placed by automatic annotation (unreviewed entries).

Sub-pathway: FAD from FMN
Step 1 of 1: FAD synthase (EC 2.7.7.2); riboflavin kinase (EC 2.7.1.26). Genes: TQ33_1338 (A0A0F6TRJ3)
  FMN + ATP + H(+) = FAD + diphosphate [RHEA:17237]
  riboflavin + ATP = FMN + ADP + H(+) [RHEA:14357]
